Menaquinone biosynthesis in Mesorhizobium australicum

Class: Quinol/quinone metabolism. Proteins placed by automatic annotation (unreviewed entries).

Sub-pathway: menaquinol from 1,4-dihydroxy-2-naphthoate
Step 2 of 2: demethylmenaquinone methyltransferase (EC 2.1.1.163); 2-methoxy-6-polyprenyl-1,4-benzoquinol methylase (EC 2.1.1.201). Genes: ubiE (SAMN02982922_1490, A0A1X7N9Q7)
  a 2-demethylmenaquinol + S-adenosyl-L-methionine = a menaquinol + S-adenosyl-L-homocysteine + H(+) [RHEA:42640]
  a 2-methoxy-6-(all-trans-polyprenyl)benzene-1,4-diol + S-adenosyl-L-methionine = a 5-methoxy-2-methyl-3-(all-trans-polyprenyl)benzene-1,4-diol + S-adenosyl-L-homocysteine + H(+) [RHEA:28286]

Not placed at a step:
Member: 1,4-dihydroxy-2-naphthoyl-CoA synthase (EC 4.1.3.36). Genes: menB (SAMN02982922_5139, A0A1X7PRC5)
  2-succinylbenzoyl-CoA + H(+) = 1,4-dihydroxy-2-naphthoyl-CoA + H2O [RHEA:26562]
